Amino acid metabolism > serine group amino acid biosynthesis > glycine > serine hydroxymethyltransferase (SHM)
Marchantia polymorpha, MapMan bin assignment (MapMan store resource 538)

Identifier: 4.4.3.1
Parent bin: Amino acid metabolism > serine group amino acid biosynthesis > glycine

Genes assigned to this bin (2):
- mapoly0011s0165
- mapoly0096s0018
